Organism: Pseudoalteromonas luteoviolacea DSM 6061. Proteins placed by automatic annotation (unreviewed entries).

Sub-pathway: CMP-3-deoxy-D-manno-octulosonate from 3-deoxy-D-manno-octulosonate and CTP
Step 1 of 1: 3-deoxy-manno-octulosonate cytidylyltransferase (EC 2.7.7.38). Genes: kdsB (N475_03980, A0A166VPX9)
  3-deoxy-alpha-D-manno-oct-2-ulosonate + CTP = CMP-3-deoxy-beta-D-manno-octulosonate + diphosphate [RHEA:23448]

Pathway: CMP-3-deoxy-D-manno-octulosonate biosynthesis (nucleotide-sugar biosynthesis) in Pseudoalteromonas luteoviolacea DSM 6061.
